# Ribosome - Mycolicibacterium gilvum PYR-GCK
KEGG pathway mgi03010
Organism: Mycolicibacterium gilvum PYR-GCK (Prokaryotes > Bacteria > Actinomycetota > Mycolicibacterium)
Derived from the reference map by orthology, which does not show that the pathway is active here.
Class: Genetic Information Processing > Translation

## Genes
Mflv_R0023: 16S ribosomal RNA [K01977]
Mflv_R0040: 16S ribosomal RNA [K01977]
Mflv_R0024: 23S ribosomal RNA [K01980]
Mflv_R0039: 23S ribosomal RNA [K01980]
Mflv_R0025: 5S ribosomal RNA [K01985]
Mflv_R0038: 5S ribosomal RNA [K01985]
Mflv_3561: SSU ribosomal protein S1P [K02945]
Mflv_4133: SSU ribosomal protein S2P [K02967]
Mflv_5043: SSU ribosomal protein S3P [K02982]
Mflv_4971: SSU ribosomal protein S4P [K02986]
Mflv_5030: SSU ribosomal protein S5P [K02988]
Mflv_0874: SSU ribosomal protein S6P [K02990]
Mflv_5077: SSU ribosomal protein S7P [K02992]
Mflv_5033: SSU ribosomal protein S8P [K02994]
Mflv_4949: SSU ribosomal protein S9P [K02996]
Mflv_5050: SSU ribosomal protein S10P [K02946]
Mflv_4972: SSU ribosomal protein S11P [K02948]
Mflv_5078: SSU ribosomal protein S12P [K02950]
Mflv_4973: SSU ribosomal protein S13P [K02952]
Mflv_1310: SSU ribosomal protein S14P [K02954]
Mflv_5034: SSU ribosomal protein S14P [K02954]
Mflv_4024: SSU ribosomal protein S15P [K02956]
Mflv_4175: SSU ribosomal protein S16P [K02959]
Mflv_5040: SSU ribosomal protein S17P [K02961]
Mflv_0876: SSU ribosomal protein S18P [K02963]
Mflv_1309: SSU ribosomal protein S18P [K02963]
Mflv_5045: SSU ribosomal protein S19P [K02965]
Mflv_2665: SSU ribosomal protein S20P [K02968]
Mflv_5115: LSU ribosomal protein L1P [K02863]
Mflv_5046: LSU ribosomal protein L2P [K02886]
Mflv_5049: LSU ribosomal protein L3P [K02906]
Mflv_5048: LSU ribosomal protein L4P [K02926]
Mflv_5035: LSU ribosomal protein L5P [K02931]
Mflv_5032: LSU ribosomal protein L6P [K02933]
Mflv_0877: LSU ribosomal protein L9P [K02939]
Mflv_5101: LSU ribosomal protein L10P [K02864]
Mflv_5116: LSU ribosomal protein L11P [K02867]
Mflv_5100: LSU ribosomal protein L12P [K02935]
Mflv_4950: LSU ribosomal protein L13P [K02871]
Mflv_5037: LSU ribosomal protein L14P [K02874]
Mflv_5028: LSU ribosomal protein L15P [K02876]
Mflv_5042: LSU ribosomal protein L16P [K02878]
Mflv_4969: LSU ribosomal protein L17P [K02879]
Mflv_5031: LSU ribosomal protein L18P [K02881]
Mflv_4170: LSU ribosomal protein L19P [K02884]
Mflv_3540: LSU ribosomal protein L20P [K02887]
Mflv_2635: LSU ribosomal protein L21P [K02888]
Mflv_5044: LSU ribosomal protein L22P [K02890]
Mflv_5047: LSU ribosomal protein L23P [K02892]
Mflv_5036: LSU ribosomal protein L24P [K02895]
Mflv_1939: LSU ribosomal protein L25P [K02897]
Mflv_2636: LSU ribosomal protein L27P [K02899]
Mflv_1312: LSU ribosomal protein L28P [K02902]
Mflv_4214: LSU ribosomal protein L28P [K02902]
Mflv_5041: LSU ribosomal protein L29P [K02904]
Mflv_5029: LSU ribosomal protein L30P [K02907]
Mflv_2306: LSU ribosomal protein L31P [K02909]
Mflv_1886: LSU ribosomal protein L32P [K02911]
Mflv_1311: LSU ribosomal protein L33P [K02913]
Mflv_5122: LSU ribosomal protein L33P [K02913]
Mflv_0828: LSU ribosomal protein L34P [K02914]
Mflv_3541: LSU ribosomal protein L35P [K02916]
